Alanine, aspartate and glutamate metabolism - Kluyvera intermedia
KEGG pathway kie00250
Organism: Kluyvera intermedia (Prokaryotes > Bacteria > Enterobacteria > Kluyvera)
The steps and any description are KEGG's general ones. This genome's genes are matched to them by orthology.
Class: Metabolism > Amino acid metabolism

## GABA (gamma-Aminobutyrate) shunt (module M00027, partly present)
1. L-Glutamate => 4-Aminobutanoate. Reaction R00261. No gene is listed for this step.
2. 4-Aminobutanoate <=> Succinate semialdehyde. 4-Aminobutanoate + 2-Oxoglutarate <=> Succinate semialdehyde + L-Glutamate (R01648, EC 2.6.1.19). Catalysed by 4-aminobutyrate aminotransferase: puuE (NCTC12125_04186).
3. Succinate semialdehyde => Succinate. Succinate semialdehyde + NAD+ + H2O <=> Succinate + NADH + H+ (R00713, EC 1.2.1.16, 1.2.1.24). Catalysed by succinate-semialdehyde dehydrogenase / glutarate-semialdehyde dehydrogenase: gabD (NCTC12125_04395), sad_2 (NCTC12125_03124); succinate-semialdehyde dehydrogenase: sad_1 (NCTC12125_01278). Alternatively: Succinate semialdehyde + NADP+ + H2O <=> Succinate + NADPH + H+ (R00714, EC 1.2.1.16, 1.2.1.79). Catalysed by succinate-semialdehyde dehydrogenase / glutarate-semialdehyde dehydrogenase: gabD, sad_2; succinate-semialdehyde dehydrogenase: sad_1.

## Further reactions
L-Glutamate <=> Ammonia + 2-Oxoglutarate. L-Glutamate + NADP+ + H2O <=> 2-Oxoglutarate + Ammonia + NADPH + H+ (R00248, EC 1.4.1.13, 1.4.1.4). Catalysed by glutamate dehydrogenase (NADP+): gdhA (NCTC12125_01680); glutamate synthase (NADPH) large chain: gltB (NCTC12125_04412); glutamate synthase (NADPH) small chain: gltD_2 (NCTC12125_04410).
L-Glutamine + 2-Oxoglutarate => L-Glutamate. 2 L-Glutamate + NADP+ <=> L-Glutamine + 2-Oxoglutarate + NADPH + H+ (R00114, EC 1.4.1.13). Catalysed by glutamate synthase (NADPH) large chain: gltB; glutamate synthase (NADPH) small chain: gltD_2.
L-Glutamate => L-Glutamine. ATP + L-Glutamate + Ammonia <=> ADP + Orthophosphate + L-Glutamine (R00253, EC 6.3.1.2). Catalysed by glutamine synthetase: glnA (NCTC12125_03724).
L-Glutamine => Ammonia + L-Glutamate. L-Glutamine + H2O <=> L-Glutamate + Ammonia (R00256, EC 3.5.1.2, 6.3.5.5). Catalysed by glutaminase: glsA (NCTC12125_01279); carbamoyl-phosphate synthase large subunit: carB (NCTC12125_03000); carbamoyl-phosphate synthase small subunit: carA (NCTC12125_03001).
L-Glutamine => Carbamoyl phosphate. 2 ATP + L-Glutamine + HCO3- + H2O <=> 2 ADP + Orthophosphate + L-Glutamate + Carbamoyl phosphate (R00575, EC 6.3.5.5). Catalysed by carbamoyl-phosphate synthase large subunit: carB; carbamoyl-phosphate synthase small subunit: carA.
2-Oxoglutaramate => 2-Oxoglutarate. 2-Oxoglutaramate + H2O <=> 2-Oxoglutarate + Ammonia (R00269, EC 3.5.1.3). Catalysed by omega-amidase: ramA_2 (NCTC12125_02801).
L-Glutamine => D-Glucosamine 6-phosphate. L-Glutamine + D-Fructose 6-phosphate <=> L-Glutamate + D-Glucosamine 6-phosphate (R00768, EC 2.6.1.16). Catalysed by glutamine---fructose-6-phosphate transaminase (isomerizing): glmS (NCTC12125_03778).
L-Glutamine => 5-Phosphoribosylamine. 5-Phosphoribosylamine + Diphosphate + L-Glutamate <=> L-Glutamine + 5-Phospho-alpha-D-ribose 1-diphosphate + H2O (R01072, EC 2.4.2.14). Catalysed by amidophosphoribosyltransferase: purF (NCTC12125_00362).
(S)-1-Pyrroline-5-carboxylate <=> L-Glutamate. (S)-1-Pyrroline-5-carboxylate + NAD+ + 2 H2O <=> L-Glutamate + NADH + H+ (R00707, EC 1.2.1.88). Catalysed by RHH-type transcriptional regulator, proline utilization regulon repressor / proline dehydrogenase / delta 1-pyrroline-5-carboxylate dehydrogenase: putA_2 (NCTC12125_01885).
(S)-1-Pyrroline-5-carboxylate <=> L-Glutamate. (S)-1-Pyrroline-5-carboxylate + NADP+ + 2 H2O <=> L-Glutamate + NADPH + H+ (R00708, EC 1.2.1.88). Catalysed by RHH-type transcriptional regulator, proline utilization regulon repressor / proline dehydrogenase / delta 1-pyrroline-5-carboxylate dehydrogenase: putA_2.
L-Alanine <=> Pyruvate. L-Alanine + 2-Oxoglutarate <=> Pyruvate + L-Glutamate (R00258, EC 2.6.1.2). Catalysed by alanine-synthesizing transaminase: NCTC12125_00386.
2-Oxosuccinamate => Oxaloacetate. 2-Oxosuccinamate + H2O <=> Oxaloacetate + Ammonia (R00348, EC 3.5.1.3). Catalysed by omega-amidase: ramA_2.
L-Aspartate <=> Oxaloacetate. L-Aspartate + 2-Oxoglutarate <=> Oxaloacetate + L-Glutamate (R00355, EC 2.6.1.1). Catalysed by aspartate aminotransferase: aspC (NCTC12125_02027).
L-Aspartate => Oxaloacetate. L-Aspartate + H2O + Oxygen <=> Oxaloacetate + Ammonia + Hydrogen peroxide (R00357, EC 1.4.3.16). Catalysed by L-aspartate oxidase: nadB (NCTC12125_00143).
L-Aspartate => L-Asparagine. ATP + L-Aspartate + Ammonia <=> AMP + Diphosphate + L-Asparagine (R00483, EC 6.3.1.1). Catalysed by aspartate--ammonia ligase: asnA (NCTC12125_03758).
L-Asparagine => L-Aspartate. L-Asparagine + H2O <=> L-Aspartate + Ammonia (R00485, EC 3.5.1.1). Catalysed by L-asparaginase: ansA (NCTC12125_01686); L-asparaginase / beta-aspartyl-peptidase: iaaA (NCTC12125_02155).
L-Aspartate => Fumarate. L-Aspartate <=> Fumarate + Ammonia (R00490, EC 4.3.1.1). Catalysed by aspartate ammonia-lyase: aspA_2 (NCTC12125_03342).
L-Aspartate <=> L-Asparagine. ATP + L-Aspartate + L-Glutamine + H2O <=> AMP + Diphosphate + L-Asparagine + L-Glutamate (R00578, EC 6.3.5.4). Catalysed by asparagine synthase (glutamine-hydrolysing): asnB (NCTC12125_02311).
L-Aspartate => N6-(1,2-Dicarboxyethyl)-AMP. GTP + IMP + L-Aspartate <=> GDP + Orthophosphate + N6-(1,2-Dicarboxyethyl)-AMP (R01135, EC 6.3.4.4). Catalysed by adenylosuccinate synthase: purA (NCTC12125_03296).
N6-(1,2-Dicarboxyethyl)-AMP => Fumarate. N6-(1,2-Dicarboxyethyl)-AMP <=> Fumarate + AMP (R01083, EC 4.3.2.2). Catalysed by adenylosuccinate lyase: purB (NCTC12125_01764).
L-Aspartate => N-Carbamoyl-L-aspartate. Carbamoyl phosphate + L-Aspartate <=> Orthophosphate + N-Carbamoyl-L-aspartate (R01397, EC 2.1.3.2). Catalysed by aspartate carbamoyltransferase catalytic subunit: pyrB (NCTC12125_03181); aspartate carbamoyltransferase regulatory subunit: pyrI (NCTC12125_03182).
L-Aspartate => N-(L-Arginino)succinate. ATP + L-Citrulline + L-Aspartate <=> AMP + Diphosphate + N-(L-Arginino)succinate (R01954, EC 6.3.4.5). Catalysed by argininosuccinate synthase: argG (NCTC12125_04451).
N-(L-Arginino)succinate => Fumarate. N-(L-Arginino)succinate <=> Fumarate + L-Arginine (R01086, EC 4.3.2.1). Catalysed by argininosuccinate lyase: argH (NCTC12125_03651).

## Compounds on the reference map, across all species
Ammonia; Pyruvate; L-Glutamate; 2-Oxoglutarate; Oxaloacetate; L-Alanine; Succinate; L-Aspartate; L-Glutamine; Fumarate; L-Asparagine; Citrate; Carbamoyl phosphate; Succinate semialdehyde; 4-Aminobutanoate; D-Glucosamine 6-phosphate; D-Aspartate; N-Carbamoyl-L-aspartate; 2-Oxoglutaramate; N-Acetyl-L-aspartate; 2-Oxosuccinamate; 5-Phosphoribosylamine; N-(L-Arginino)succinate; N6-(1,2-Dicarboxyethyl)-AMP; (S)-1-Pyrroline-5-carboxylate; N-Acetylaspartylglutamate; beta-Citryl-L-glutamate; N-Acetylaspartylglutamylglutamate

## Related pathways
Glycolysis / Gluconeogenesis; Citrate cycle (TCA cycle); Arginine biosynthesis; Purine metabolism; Pyrimidine metabolism; Glycine, serine and threonine metabolism; Monobactam biosynthesis; Lysine biosynthesis; Arginine and proline metabolism; Histidine metabolism; beta-Alanine metabolism; Cyanoamino acid metabolism; D-Amino acid metabolism; Glutathione metabolism; Amino sugar and nucleotide sugar metabolism; Pyruvate metabolism; Glyoxylate and dicarboxylate metabolism; Butanoate metabolism; C5-Branched dibasic acid metabolism; Nicotinate and nicotinamide metabolism; Pantothenate and CoA biosynthesis; Porphyrin metabolism; Nitrogen metabolism
